MapMan bin: Cytoskeleton organisation > microfilament network > actin polymerisation > Arp2/3 actin polymerization initiation complex > component ArpC4
Species: Solanum lycopersicum
Database: MapMan bin assignment (PLAZA 5.0)
Identifier: 20.2.2.1.6
Parent bin: Cytoskeleton organisation > microfilament network > actin polymerisation > Arp2/3 actin polymerization initiation complex

Genes assigned to this bin (1):
- LOC101260916 (actin-related protein 2/3 complex subunit 4)
